Pathway: Biosynthesis of type II polyketide products - Streptomyces cyaneochromogenes
KEGG pathway scya01057
Organism: Streptomyces cyaneochromogenes (Prokaryotes > Bacteria > Actinomycetota > Streptomyces)
Derived from the reference map by orthology, which does not show that the pathway is active here.
Class: Metabolism > Metabolism of terpenoids and polyketides

Dihydrokalafungin biosynthesis, octaketide => dihydrokalafungin (module M00779, complete in this genome)
Step 1: Octaketide bicyclic intermediate => (S)-Chiral alcohol. Octaketide bicyclic intermediate + NADPH + H+ <=> (S)-Chiral alcohol + NADP+ (R09306, EC 1.1.1.-). Catalysed by ketoreductase RED1: EJ357_29890.
Step 2: (S)-Chiral alcohol <=> (S)-Hemiketal (R09307). Catalysed by ketoreductase RED1: EJ357_29890.
Step 3: (S)-Hemiketal => (S)-DNPA. (S)-Hemiketal <=> (S)-DNPA + H2O (R09308, EC 4.2.1.-). Catalysed by ketoreductase RED1: EJ357_29890; actinorhodin biosynthesis protein ActVIA: EJ357_29885; dehydratase: EJ357_29900.
Step 4: (S)-DNPA <=> 6-Deoxydihydrokalafungin (R06695). Catalysed by enoyl reductase: EJ357_29905.
Step 5: 6-Deoxydihydrokalafungin => Dihydrokalafungin. 6-Deoxydihydrokalafungin + Reduced FMN + Oxygen <=> Dihydrokalafungin + FMN + H2O (R09314, EC 1.14.14.-). Catalysed by two-component flavin-dependent monooxygenase: EJ357_29930. Then: Reduced FMN + NAD+ <=> FMN + NADH + H+ (R05705, EC 1.5.1.-). Catalysed by flavin reductase ActVB: EJ357_29990. Then: 6-Deoxydihydrokalafungin + Oxygen <=> Dihydrokalafungin + H2O (R06696). Catalysed by C-6 monooxygenase: EJ357_29935.

Further reactions
* Dihydrokalafungin dihydroquinone form + Reduced FMN => FMN + DHKred-OH. Dihydrokalafungin dihydroquinone form + Reduced FMN + Oxygen <=> DHKred-OH + FMN + H2O (R09313, EC 1.14.14.-). Catalysed by two-component flavin-dependent monooxygenase: EJ357_29930.
* Tetrangomycin <=> Rabelomycin (R06656). Catalysed by bifunctional oxygenase/reductase: EJ357_34755.
* Rabelomycin <=> 11-Deoxylandomycinone (R09346). Catalysed by bifunctional oxygenase/reductase: EJ357_34755.
* 7,9,12-Octaketide intermediate 3 => Octaketide bicyclic intermediate. 7,9,12-Octaketide intermediate 3 <=> Octaketide bicyclic intermediate + H2O (R09305, EC 4.-.-.-). Catalysed by cyclase: EJ357_29985.
* 7,9,12-Decaketide intermediate 3 <=> UWM6 (R09340). Catalysed by cyclase: EJ357_34785.
* UWM6 <=> Rabelomycin (R09341). Catalysed by bifunctional hydroxylase/dehydrase: EJ357_34790.
* 2,3-Dehydro-UWM6 <=> Dehydrorabelomycin (R09343). Catalysed by bifunctional hydroxylase/dehydrase: EJ357_34790.

Modules complete in this genome
* Dihydrokalafungin biosynthesis, octaketide => dihydrokalafungin (M00779)
